Phosphatidylethanolamine biosynthesis in Parendozoicomonas haliclonae

Class: Phospholipid metabolism. Proteins placed by automatic annotation (unreviewed entries).

Sub-pathway: phosphatidylethanolamine from CDP-diacylglycerol
Step 2 of 2: phosphatidylserine decarboxylase (EC 4.1.1.65). Genes: psd_2 (EHSB41UT_04685, A0A1X7ATW6)
  a 1,2-diacyl-sn-glycero-3-phospho-L-serine + H(+) = a 1,2-diacyl-sn-glycero-3-phosphoethanolamine + CO2 [RHEA:20828]

Not placed at a step:
Other members. Genes: psd_1 (EHSB41UT_04309, A0A1X7AQX3)
